L-isoleucine biosynthesis in Puia dinghuensis

Class: Amino-acid biosynthesis. Proteins placed by automatic annotation (unreviewed entries).

Sub-pathway: 2-oxobutanoate from L-threonine
Step 1 of 1: threonine ammonia-lyase (EC 4.3.1.19). Genes: ilvA (GCM10011511_43640, A0A8J2UGP4)
  L-threonine = 2-oxobutanoate + NH4(+) [RHEA:22108]

Sub-pathway: L-isoleucine from 2-oxobutanoate
Step 1 of 4: acetolactate synthase (EC 2.2.1.6). Genes: ilvH (GCM10011511_43620, A0A8J2UGM1), ilvB (GCM10011511_43600, A0A8J2UGM3)
  2 pyruvate + H(+) = (2S)-2-acetolactate + CO2 [RHEA:25249]
Step 3 of 4: dihydroxy-acid dehydratase (EC 4.2.1.9). Genes: ilvD (GCM10011511_43590, A0A8J2UH79)
  (2R)-2,3-dihydroxy-3-methylbutanoate = 3-methyl-2-oxobutanoate + H2O [RHEA:24809]
  (2R,3R)-2,3-dihydroxy-3-methylpentanoate = (S)-3-methyl-2-oxopentanoate + H2O [RHEA:27694]
Step 4 of 4: branched-chain-amino-acid transaminase (EC 2.6.1.42). Genes: ilvE (GCM10011511_43580, A0A8J2UGU4)
  L-leucine + 2-oxoglutarate = 4-methyl-2-oxopentanoate + L-glutamate [RHEA:18321]
  L-isoleucine + 2-oxoglutarate = (S)-3-methyl-2-oxopentanoate + L-glutamate [RHEA:24801]
  L-valine + 2-oxoglutarate = 3-methyl-2-oxobutanoate + L-glutamate [RHEA:24813]
Step 4 of 4: branched-chain-amino-acid transaminase (EC 2.6.1.42). Genes: ilvE (GCM10011511_41080, A0A8J2UG88)
  L-leucine + 2-oxoglutarate = 4-methyl-2-oxopentanoate + L-glutamate [RHEA:18321]
  L-valine + 2-oxoglutarate = 3-methyl-2-oxobutanoate + L-glutamate [RHEA:24813]
  L-isoleucine + 2-oxoglutarate = (S)-3-methyl-2-oxopentanoate + L-glutamate [RHEA:24801]
Step 4 of 4: branched-chain-amino-acid transaminase (EC 2.6.1.42). Genes: GCM10011511_57160 (A0A8J2UKH9)
  L-isoleucine + 2-oxoglutarate = (S)-3-methyl-2-oxopentanoate + L-glutamate [RHEA:24801]
  L-valine + 2-oxoglutarate = 3-methyl-2-oxobutanoate + L-glutamate [RHEA:24813]
  L-leucine + 2-oxoglutarate = 4-methyl-2-oxopentanoate + L-glutamate [RHEA:18321]

Not placed at a step:
Other members. Genes: GCM10011511_43630 (A0A8J2UGQ7)
